Inositol phosphate metabolism - Anas acuta (northern pintail)
KEGG pathway aacu00562
Organism: Anas acuta (northern pintail) (Eukaryotes > Animals > Birds > Anseriformes)
The steps and any description are KEGG's general ones. This genome's genes are matched to them by orthology.
Only part of this genome's gene assignments is listed here.
Class: Metabolism > Carbohydrate metabolism

Inositol phosphate metabolism, PI=> PIP2 => Ins(1,4,5)P3 => Ins(1,3,4,5)P4 (module M00130, complete in this genome)
1) 1-Phosphatidyl-D-myo-inositol => 1-Phosphatidyl-1D-myo-inositol 4-phosphate. ATP + 1-Phosphatidyl-D-myo-inositol <=> ADP + 1-Phosphatidyl-1D-myo-inositol 4-phosphate (R03361, EC 2.7.1.67). Catalysed by phosphatidylinositol 4-kinase A: PI4KA (137841472); phosphatidylinositol 4-kinase B: PI4KB (137845533).
2) 1-Phosphatidyl-1D-myo-inositol 4-phosphate => 1-Phosphatidyl-D-myo-inositol 4,5-bisphosphate. ATP + 1-Phosphatidyl-1D-myo-inositol 4-phosphate <=> ADP + 1-Phosphatidyl-D-myo-inositol 4,5-bisphosphate (R03469, EC 2.7.1.68). Catalysed by 1-phosphatidylinositol-4-phosphate 5-kinase: PIP5K1C (137845037), 137845414, PIP5K1B (137848445).
3) 1-Phosphatidyl-D-myo-inositol 4,5-bisphosphate => D-myo-Inositol 1,4,5-trisphosphate. 1-Phosphatidyl-D-myo-inositol 4,5-bisphosphate + H2O <=> D-myo-Inositol 1,4,5-trisphosphate + 1,2-Diacyl-sn-glycerol (R03435, EC 3.1.4.11). Catalysed by phosphatidylinositol phospholipase C, gamma-1: 137851556, PLCG1 (137865320); phosphatidylinositol phospholipase C, delta: PLCD3 (137844314), PLCD1 (137852057), PLCD4 (137858858); phosphatidylinositol phospholipase C, beta: PLCB4 (137853248), PLCB1 (137853249), PLCB2 (137857321); phosphatidylinositol phospholipase C, gamma-2: PLCG2 (137861767); phosphatidylinositol phospholipase C, epsilon: PLCE1 (137859220); phosphatidylinositol phospholipase C, zeta: PLCZ1 (137843894); phosphatidylinositol phospholipase C, eta: PLCH2 (137843355), PLCH1 (137860836).
4) D-myo-Inositol 1,4,5-trisphosphate => 1D-myo-Inositol 1,3,4,5-tetrakisphosphate. ATP + D-myo-Inositol 1,4,5-trisphosphate <=> ADP + 1D-myo-Inositol 1,3,4,5-tetrakisphosphate (R03433, EC 2.7.1.127). Catalysed by 1D-myo-inositol-triphosphate 3-kinase: ITPKB (137853505), ITPKA (137857436).

Inositol phosphate metabolism, Ins(1,3,4)P3 => phytate (module M00132, complete in this genome)
1) 1D-myo-Inositol 1,3,4-trisphosphate => 1D-myo-Inositol 1,3,4,6-tetrakisphosphate. ATP + 1D-myo-Inositol 1,3,4-trisphosphate <=> ADP + 1D-myo-Inositol 1,3,4,6-tetrakisphosphate (R03429, EC 2.7.1.159). Catalysed by inositol-1,3,4-trisphosphate 5/6-kinase / inositol-tetrakisphosphate 1-kinase: ITPK1 (137856963).
2) 1D-myo-Inositol 1,3,4,6-tetrakisphosphate => 1D-myo-Inositol 1,3,4,5,6-pentakisphosphate. ATP + 1D-myo-Inositol 1,3,4,6-tetrakisphosphate <=> ADP + 1D-myo-Inositol 1,3,4,5,6-pentakisphosphate (R03478, EC 2.7.1.140). Catalysed by inositol-polyphosphate multikinase: IPMK (137859792).
3) 1D-myo-Inositol 1,3,4,5,6-pentakisphosphate => Phytic acid. Phytic acid + ADP <=> 1D-myo-Inositol 1,3,4,5,6-pentakisphosphate + ATP (R05202, EC 2.7.1.158). Catalysed by inositol-pentakisphosphate 2-kinase: IPPK (137862243).

Inositol phosphate metabolism, Ins(1,3,4,5)P4 => Ins(1,3,4)P3 => myo-inositol (module M00131, partly present)
1) 1D-myo-Inositol 1,3,4,5-tetrakisphosphate => 1D-myo-Inositol 1,3,4-trisphosphate. 1D-myo-Inositol 1,3,4,5-tetrakisphosphate + H2O <=> 1D-myo-Inositol 1,3,4-trisphosphate + Orthophosphate (R03430, EC 3.1.3.56). Catalysed by inositol polyphosphate 5-phosphatase INPP5J/K: INPP5J (137841255), INPP5K (137842408).
2) 1D-myo-Inositol 1,3,4-trisphosphate => D-myo-Inositol 3,4-bisphosphate. 1D-myo-Inositol 1,3,4-trisphosphate + H2O <=> D-myo-Inositol 3,4-bisphosphate + Orthophosphate (R03427, EC 3.1.3.57). Catalysed by inositol polyphosphate 1-phosphatase: INPP1 (137845992).
3) D-myo-Inositol 3,4-bisphosphate => 1D-myo-Inositol 3-phosphate. D-myo-Inositol 3,4-bisphosphate + H2O <=> 1D-myo-Inositol 3-phosphate + Orthophosphate (R04372, EC 3.1.3.66). Catalysed by inositol polyphosphate-4-phosphatase: INPP4B (137856016), INPP4A (137856034).
4) 1D-myo-Inositol 3-phosphate => myo-Inositol. 1D-myo-Inositol 3-phosphate + H2O <=> myo-Inositol + Orthophosphate (R01187, EC 3.1.3.25). Catalysed by myo-inositol-1(or 4)-monophosphatase: IMPA2 (137850994), IMPA1 (137851239).

Further reactions
- 1-Phosphatidyl-D-myo-inositol => Inositol 1-phosphate. 1-Phosphatidyl-D-myo-inositol + H2O <=> Inositol 1-phosphate + 1,2-Diacyl-sn-glycerol (R03332, EC 3.1.4.11, 4.6.1.13). Catalysed by phosphatidylinositol phospholipase C, gamma-1: 137851556, PLCG1; 1-phosphatidylinositol phosphodiesterase: 137860523; phosphatidylinositol phospholipase C, delta: PLCD3, PLCD1, PLCD4; phosphatidylinositol phospholipase C, beta: PLCB4, PLCB1, PLCB2; phosphatidylinositol phospholipase C, gamma-2: PLCG2; phosphatidylinositol phospholipase C, epsilon: PLCE1; phosphatidylinositol phospholipase C, zeta: PLCZ1; phosphatidylinositol phospholipase C, eta: PLCH2, PLCH1.
- Inositol 1-phosphate => myo-Inositol. Inositol 1-phosphate + H2O <=> myo-Inositol + Orthophosphate (R01185, EC 3.1.3.25). Catalysed by myo-inositol-1(or 4)-monophosphatase: IMPA2, IMPA1.
- 3-Oxopropanoate => Acetyl-CoA. 3-Oxopropanoate + CoA + NAD+ <=> Acetyl-CoA + CO2 + NADH + H+ (R00705, EC 1.2.1.18, 1.2.1.27). Catalysed by malonate-semialdehyde dehydrogenase (acetylating) / methylmalonate-semialdehyde dehydrogenase: ALDH6A1 (137857124).
- 3-Oxopropanoate => Acetyl-CoA. 3-Oxopropanoate + CoA + NADP+ <=> Acetyl-CoA + CO2 + NADPH + H+ (R00706, EC 1.2.1.18). Catalysed by malonate-semialdehyde dehydrogenase (acetylating) / methylmalonate-semialdehyde dehydrogenase: ALDH6A1.
- Glycerone phosphate => D-Glyceraldehyde 3-phosphate. D-Glyceraldehyde 3-phosphate <=> Glycerone phosphate (R01015, EC 5.3.1.1). Catalysed by triosephosphate isomerase (TIM): TPI1 (137865033).
- myo-Inositol => D-Glucuronate. myo-Inositol + Oxygen <=> D-Glucuronate + H2O (R01184, EC 1.13.99.1). Catalysed by inositol oxygenase: MIOX (137850003).
- 1-Phosphatidyl-D-myo-inositol => 1-Phosphatidyl-1D-myo-inositol 3-phosphate. ATP + 1-Phosphatidyl-D-myo-inositol <=> ADP + 1-Phosphatidyl-1D-myo-inositol 3-phosphate (R03362, EC 2.7.1.137, 2.7.1.154). Catalysed by phosphatidylinositol 3-kinase: PIK3C3 (137847909); phosphatidylinositol-4-phosphate 3-kinase: PIK3C2G (137843886), PIK3C2B (137844153), PIK3C2A (137857936).
- 1-Phosphatidyl-1D-myo-inositol 3-phosphate => 1-Phosphatidyl-D-myo-inositol. 1-Phosphatidyl-1D-myo-inositol 3-phosphate + H2O <=> 1-Phosphatidyl-D-myo-inositol + Orthophosphate (R03363, EC 3.1.3.64, 3.1.3.67). Catalysed by myotubularin: MTM1 (137863842); phosphatidylinositol-3,4,5-trisphosphate 3-phosphatase and dual-specificity protein phosphatase PTEN: PTEN (137859154).
- Phosphatidylinositol-3,4,5-trisphosphate => 1-Phosphatidyl-D-myo-inositol 4,5-bisphosphate. Phosphatidylinositol-3,4,5-trisphosphate + H2O <=> 1-Phosphatidyl-D-myo-inositol 4,5-bisphosphate + Orthophosphate (R04513, EC 3.1.3.67). Catalysed by phosphatidylinositol-3,4,5-trisphosphate 3-phosphatase and dual-specificity protein phosphatase PTEN: PTEN.
- 1-Phosphatidyl-D-myo-inositol 4,5-bisphosphate => 1-Phosphatidyl-1D-myo-inositol 4-phosphate. 1-Phosphatidyl-D-myo-inositol 4,5-bisphosphate + H2O <=> 1-Phosphatidyl-1D-myo-inositol 4-phosphate + Orthophosphate (R04404, EC 3.1.3.36). Catalysed by inositol polyphosphate 5-phosphatase INPP5B/F: INPP5B (137843068), OCRL (137863885); inositol polyphosphate 5-phosphatase INPP5E: INPP5E (137842624); synaptojanin: SYNJ2 (137854132), SYNJ1 (137859765).
- 1-Phosphatidyl-1D-myo-inositol 4-phosphate => 1-Phosphatidyl-1D-myo-inositol 3,4-bisphosphate. ATP + 1-Phosphatidyl-1D-myo-inositol 4-phosphate <=> ADP + 1-Phosphatidyl-1D-myo-inositol 3,4-bisphosphate (R05795, EC 2.7.1.154). Catalysed by phosphatidylinositol-4-phosphate 3-kinase: PIK3C2G, PIK3C2B, PIK3C2A.
- 1-Phosphatidyl-1D-myo-inositol 3,4-bisphosphate => 1-Phosphatidyl-1D-myo-inositol 3-phosphate. 1-Phosphatidyl-1D-myo-inositol 3,4-bisphosphate + H2O <=> 1-Phosphatidyl-1D-myo-inositol 3-phosphate + Orthophosphate (R07299, EC 3.1.3.66). Catalysed by inositol polyphosphate-4-phosphatase: INPP4B, INPP4A.
- 1-Phosphatidyl-1D-myo-inositol 3-phosphate => 1-Phosphatidyl-1D-myo-inositol 3,5-bisphosphate. ATP + 1-Phosphatidyl-1D-myo-inositol 3-phosphate <=> ADP + 1-Phosphatidyl-1D-myo-inositol 3,5-bisphosphate (R05802, EC 2.7.1.150). Catalysed by 1-phosphatidylinositol-3-phosphate 5-kinase: PIKFYVE (137858334).
- 1-Phosphatidyl-1D-myo-inositol 3,5-bisphosphate => 1-Phosphatidyl-1D-myo-inositol 5-phosphate. 1-Phosphatidyl-1D-myo-inositol 3,5-bisphosphate + H2O <=> 1-Phosphatidyl-1D-myo-inositol 5-phosphate + Orthophosphate (R10928, EC 3.1.3.95). Catalysed by myotubularin: MTM1; myotubularin-related protein 1/2: MTMR2 (137849699), MTMR1 (137863841); myotubularin-related protein 3/4: MTMR3 (137841331), MTMR4 (137842402); myotubularin-related protein 14: MTMR14 (137862333).
- 1-Phosphatidyl-1D-myo-inositol 5-phosphate => 1-Phosphatidyl-D-myo-inositol 4,5-bisphosphate. ATP + 1-Phosphatidyl-1D-myo-inositol 5-phosphate <=> ADP + 1-Phosphatidyl-D-myo-inositol 4,5-bisphosphate (R05803, EC 2.7.1.149). Catalysed by 1-phosphatidylinositol-5-phosphate 4-kinase: PIP4K2B (137844359), PIP4K2A (137852234).
- 1-Phosphatidyl-D-myo-inositol 4,5-bisphosphate => Phosphatidylinositol-3,4,5-trisphosphate. ATP + 1-Phosphatidyl-D-myo-inositol 4,5-bisphosphate <=> ADP + Phosphatidylinositol-3,4,5-trisphosphate (R04545, EC 2.7.1.153). Catalysed by phosphatidylinositol-4,5-bisphosphate 3-kinase catalytic subunit alpha/beta/delta: PIK3CD (137843382), PIK3CB (137860848), PIK3CA (137861453); phosphatidylinositol-4,5-bisphosphate 3-kinase catalytic subunit gamma: PIK3CG (137849798).
- Phosphatidylinositol-3,4,5-trisphosphate => 1-Phosphatidyl-1D-myo-inositol 3,4-bisphosphate. Phosphatidylinositol-3,4,5-trisphosphate + H2O <=> 1-Phosphatidyl-1D-myo-inositol 3,4-bisphosphate + Orthophosphate (R09827, EC 3.1.3.36, 3.1.3.86). Catalysed by inositol polyphosphate 5-phosphatase INPP5B/F: INPP5B, OCRL; phosphatidylinositol-3,4,5-trisphosphate 5-phosphatase 1: INPP5D (137861178); phosphatidylinositol-3,4,5-trisphosphate 5-phosphatase 2: INPPL1 (137857323), 137863892; inositol polyphosphate 5-phosphatase INPP5E: INPP5E; synaptojanin: SYNJ2, SYNJ1.
- 1-Phosphatidyl-1D-myo-inositol 3,5-bisphosphate => 1-Phosphatidyl-1D-myo-inositol 3-phosphate. 1-Phosphatidyl-1D-myo-inositol 3,5-bisphosphate + H2O <=> 1-Phosphatidyl-1D-myo-inositol 3-phosphate + Orthophosphate (R12124, EC 3.1.3.-). Catalysed by phosphatidylinositol 3,5-bisphosphate 5-phosphatase: FIG4 (137854394).
- 1-Phosphatidyl-1D-myo-inositol 4-phosphate => 1-Phosphatidyl-D-myo-inositol. 1-Phosphatidyl-1D-myo-inositol 4-phosphate + H2O <=> 1-Phosphatidyl-D-myo-inositol + Orthophosphate (R11680, EC 3.1.3.-). Catalysed by phosphatidylinositol 4-phosphatase: SACM1L (137852666); phosphatidylinositol 4-phosphatase: INPP5F (137859662).
- D-myo-Inositol 1,4,5-trisphosphate => 1D-myo-Inositol 1,4-bisphosphate. D-myo-Inositol 1,4,5-trisphosphate + H2O <=> 1D-myo-Inositol 1,4-bisphosphate + Orthophosphate (R03394, EC 3.1.3.56). Catalysed by inositol polyphosphate 5-phosphatase INPP5J/K: INPP5J, INPP5K.
- 1D-myo-Inositol 1,4-bisphosphate => myo-Inositol 4-phosphate. 1D-myo-Inositol 1,4-bisphosphate + H2O <=> myo-Inositol 4-phosphate + Orthophosphate (R03393, EC 3.1.3.57). Catalysed by inositol polyphosphate 1-phosphatase: INPP1.
- myo-Inositol 4-phosphate => myo-Inositol. myo-Inositol 4-phosphate + H2O <=> myo-Inositol + Orthophosphate (R01186, EC 3.1.3.25). Catalysed by myo-inositol-1(or 4)-monophosphatase: IMPA2, IMPA1.
- D-myo-Inositol 1,4,5-trisphosphate => 1D-myo-Inositol 1,4,5,6-tetrakisphosphate. ATP + D-myo-Inositol 1,4,5-trisphosphate <=> ADP + 1D-myo-Inositol 1,4,5,6-tetrakisphosphate (R05800, EC 2.7.1.151). Catalysed by inositol-polyphosphate multikinase: IPMK.
- 1D-myo-Inositol 1,4,5,6-tetrakisphosphate => 1D-myo-Inositol 1,3,4,5,6-pentakisphosphate. ATP + 1D-myo-Inositol 1,4,5,6-tetrakisphosphate <=> ADP + 1D-myo-Inositol 1,3,4,5,6-pentakisphosphate (R05801, EC 2.7.1.151). Catalysed by inositol-polyphosphate multikinase: IPMK.
- 1D-myo-Inositol 1,3,4,5-tetrakisphosphate => D-myo-Inositol 1,4,5-trisphosphate. 1D-myo-Inositol 1,3,4,5-tetrakisphosphate + H2O <=> D-myo-Inositol 1,4,5-trisphosphate + Orthophosphate (R03434, EC 3.1.3.62). Catalysed by multiple inositol-polyphosphate phosphatase / 2,3-bisphosphoglycerate 3-phosphatase: MINPP1 (137859158).
- 1D-myo-Inositol 1,3,4-trisphosphate => 1D-myo-Inositol 1,3,4,5-tetrakisphosphate. ATP + 1D-myo-Inositol 1,3,4-trisphosphate <=> ADP + 1D-myo-Inositol 1,3,4,5-tetrakisphosphate (R03428, EC 2.7.1.159). Catalysed by inositol-1,3,4-trisphosphate 5/6-kinase / inositol-tetrakisphosphate 1-kinase: ITPK1.
- Phytic acid => 1-Diphosinositol pentakisphosphate. ATP + Phytic acid <=> ADP + 1-Diphosinositol pentakisphosphate (R05799, EC 2.7.4.24). Catalysed by inositol-hexakisphosphate/diphosphoinositol-pentakisphosphate 1-kinase: PPIP5K2 (137848185), PPIP5K1 (137862950).
- 1-Diphosinositol pentakisphosphate => 1D-myo-Inositol 1,5-bis(diphosphate) 2,3,4,6-tetrakisphosphate. ATP + 1-Diphosinositol pentakisphosphate <=> ADP + 1D-myo-Inositol 1,5-bis(diphosphate) 2,3,4,6-tetrakisphosphate (R10548, EC 2.7.4.21). Catalysed by inositol-hexakisphosphate 5-kinase: IP6K3 (137843929), IP6K2 (137862278), IP6K1 (137862747).
- Phytic acid => 5-PP-InsP5. ATP + Phytic acid <=> ADP + 5-PP-InsP5 (R09087, EC 2.7.4.21). Catalysed by inositol-hexakisphosphate 5-kinase: IP6K3, IP6K2, IP6K1.
- 5-PP-InsP5 => 1D-myo-Inositol 1,5-bis(diphosphate) 2,3,4,6-tetrakisphosphate. ATP + 5-PP-InsP5 <=> ADP + 1D-myo-Inositol 1,5-bis(diphosphate) 2,3,4,6-tetrakisphosphate (R08964, EC 2.7.4.24). Catalysed by inositol-hexakisphosphate/diphosphoinositol-pentakisphosphate 1-kinase: PPIP5K2, PPIP5K1.
- D-myo-Inositol 1,3-bisphosphate => Inositol 1-phosphate. D-myo-Inositol 1,3-bisphosphate + H2O <=> Inositol 1-phosphate + Orthophosphate (R03330, EC 3.1.3.64). Catalysed by myotubularin: MTM1.
- 1D-myo-Inositol 3,4,5,6-tetrakisphosphate <=> 1D-myo-Inositol 1,3,4,5,6-pentakisphosphate. ATP + 1D-myo-Inositol 3,4,5,6-tetrakisphosphate <=> ADP + 1D-myo-Inositol 1,3,4,5,6-pentakisphosphate (R03479, EC 2.7.1.134). Catalysed by inositol-1,3,4-trisphosphate 5/6-kinase / inositol-tetrakisphosphate 1-kinase: ITPK1.
- D-Glucose 6-phosphate <=> 1D-myo-Inositol 3-phosphate (R07324, EC 5.5.1.4). Catalysed by myo-inositol-1-phosphate synthase: ISYNA1 (137844916).

Modules complete in this genome
- Inositol phosphate metabolism, PI=> PIP2 => Ins(1,4,5)P3 => Ins(1,3,4,5)P4 (M00130)
- Inositol phosphate metabolism, Ins(1,3,4)P3 => phytate (M00132)
